Predicted complex DUSP29-KLRK1
Organism: Homo sapiens
Complex Portal accession: CPX-11759

Components:
1. KLRK1 (NKG2-D type II integral membrane protein, UniProt P26718)
2. DUSP29 (Dual specificity phosphatase 29, UniProt Q68J44)

hu.MAP: huMAP3_02260.1
Evidence: machine learning method evidence used in automatic assertion (ECO:0008004)